# Tryptophan metabolism - Nocardia terpenica
KEGG pathway ntp00380
Organism: Nocardia terpenica (Prokaryotes > Bacteria > Actinomycetota > Nocardia)
The steps and any description are KEGG's general ones. This genome's genes are matched to them by orthology.
Class: Metabolism > Amino acid metabolism

Tryptophan metabolism, tryptophan => kynurenine => 2-aminomuconate (module M00038, partly present)
Step 1: L-Tryptophan => L-Formylkynurenine. L-Tryptophan + Oxygen <=> L-Formylkynurenine (R00678, EC 1.13.11.11). Catalysed by tryptophan 2,3-dioxygenase: CRH09_08865, CRH09_29395.
Step 2: L-Formylkynurenine => L-Kynurenine. L-Formylkynurenine + H2O <=> Formate + L-Kynurenine (R01959, EC 3.5.1.9). Catalysed by arylformamidase: CRH09_08875.
Step 3: L-Kynurenine => 3-Hydroxy-L-kynurenine. Reaction R01960. No gene is listed for this step.
Step 4: 3-Hydroxy-L-kynurenine => 3-Hydroxyanthranilate. 3-Hydroxy-L-kynurenine + H2O <=> 3-Hydroxyanthranilate + L-Alanine (R02668, EC 3.7.1.3). Catalysed by kynureninase: CRH09_08900.
Step 5: 3-Hydroxyanthranilate => 2-Amino-3-carboxymuconate semialdehyde. 3-Hydroxyanthranilate + Oxygen <=> 2-Amino-3-carboxymuconate semialdehyde (R02665, EC 1.13.11.6). Catalysed by 3-hydroxyanthranilate 3,4-dioxygenase: CRH09_30205.
Step 6: 2-Amino-3-carboxymuconate semialdehyde => 2-Aminomuconate semialdehyde. 2-Amino-3-carboxymuconate semialdehyde <=> 2-Aminomuconate semialdehyde + CO2 (R04323, EC 4.1.1.45). Catalysed by aminocarboxymuconate-semialdehyde decarboxylase: CRH09_30240.
Step 7: 2-Aminomuconate semialdehyde => 2-Aminomuconate. 2-Aminomuconate semialdehyde + NAD+ + H2O <=> 2-Aminomuconate + H+ + NADH (R03889, EC 1.2.1.32). Catalysed by aminomuconate-semialdehyde/2-hydroxymuconate-6-semialdehyde dehydrogenase: CRH09_30210.

Further reactions
* 3-Hydroxyanthranilate => Cinnavalininate. 2 3-Hydroxyanthranilate + 4 Oxygen <=> Cinnavalininate + 2 Superoxide + 2 Hydrogen peroxide + 2 H+ (R02670, EC 1.11.1.21, 1.11.1.6). Catalysed by catalase: CRH09_02385, katE (CRH09_15145), CRH09_31720; catalase-peroxidase: katG (CRH09_26130).
* Indole-3-acetaldehyde => Indole-3-acetate. Indole-3-acetaldehyde + NAD+ + H2O <=> Indole-3-acetate + NADH + H+ (R02678, EC 1.2.1.3). Catalysed by aldehyde dehydrogenase (NAD+): CRH09_02435, CRH09_05255, CRH09_19545.
* (Indol-3-yl)acetamide => Indole-3-acetate. (Indol-3-yl)acetamide + H2O <=> Indole-3-acetate + Ammonia (R03096, EC 3.5.1.4). Catalysed by amidase: CRH09_02835, CRH09_08590, CRH09_10935, CRH09_23135, CRH09_23725, CRH09_23810.
* 3-Indoleacetonitrile => Indole-3-acetate. 3-Indoleacetonitrile + 2 H2O <=> Indole-3-acetate + Ammonia (R03093, EC 3.5.5.1). Catalysed by nitrilase: CRH09_29555.
* L-Formylkynurenine => Formylanthranilate. L-Formylkynurenine + H2O <=> Formylanthranilate + L-Alanine (R03936, EC 3.7.1.3). Catalysed by kynureninase: CRH09_08900.
* L-Kynurenine => Anthranilate. L-Kynurenine + H2O <=> Anthranilate + L-Alanine (R00987, EC 3.7.1.3). Catalysed by kynureninase: CRH09_08900.
* 3-Hydroxykynurenamine => 4,8-Dihydroxyquinoline. 3-Hydroxykynurenamine + Oxygen <=> 4,8-Dihydroxyquinoline + Ammonia + Hydrogen peroxide (R04907, EC 1.4.3.4). Catalysed by monoamine oxidase: CRH09_09550, CRH09_31970.
* 2-Oxoadipate => Glutaryl-CoA. 2-Oxoadipate + CoA + NAD+ <=> Glutaryl-CoA + CO2 + NADH + H+ (R01933, EC 1.2.1.-). Catalysed by dihydrolipoyl dehydrogenase: lpdA (CRH09_11370), lpdA (CRH09_37415).
* Glutaryl-CoA => Crotonoyl-CoA. Glutaryl-CoA + Electron-transferring flavoprotein <=> Crotonoyl-CoA + Reduced electron-transferring flavoprotein + CO2 (R02488, EC 1.3.8.6). Catalysed by glutaryl-CoA dehydrogenase: CRH09_34185.
* Crotonoyl-CoA => (S)-3-Hydroxybutanoyl-CoA. (S)-3-Hydroxybutanoyl-CoA <=> Crotonoyl-CoA + H2O (R03026, EC 4.2.1.17). Catalysed by enoyl-CoA hydratase: CRH09_06835, CRH09_09450, CRH09_24410, CRH09_28830; 3-hydroxyacyl-CoA dehydrogenase / enoyl-CoA hydratase / 3-hydroxybutyryl-CoA epimerase: CRH09_02190.
* (S)-3-Hydroxybutanoyl-CoA => Acetoacetyl-CoA. (S)-3-Hydroxybutanoyl-CoA + NAD+ <=> Acetoacetyl-CoA + NADH + H+ (R01975, EC 1.1.1.35). Catalysed by 3-hydroxyacyl-CoA dehydrogenase / enoyl-CoA hydratase / 3-hydroxybutyryl-CoA epimerase: CRH09_02190.
* Acetoacetyl-CoA => Acetyl-CoA. 2 Acetyl-CoA <=> CoA + Acetoacetyl-CoA (R00238, EC 2.3.1.9). Catalysed by acetyl-CoA C-acetyltransferase: CRH09_02185, CRH09_03485, CRH09_07180, CRH09_19100, CRH09_34225, CRH09_38470.
* 2-Aminomuconate => gamma-Oxalocrotonate. 2-Aminomuconate + H2O <=> gamma-Oxalocrotonate + Ammonia (R03887, EC 3.5.99.5). Catalysed by 2-aminomuconate deaminase: CRH09_30235.
* 5-Hydroxykynurenamine => 4,6-Dihydroxyquinoline. 5-Hydroxykynurenamine + H2O + Oxygen <=> 4,6-Dihydroxyquinoline + Ammonia + Hydrogen peroxide + H2O (R04908, EC 1.4.3.4). Catalysed by monoamine oxidase: CRH09_09550, CRH09_31970.
* Serotonin => 5-Hydroxyindoleacetaldehyde. Serotonin + H2O + Oxygen <=> 5-Hydroxyindoleacetaldehyde + Ammonia + Hydrogen peroxide (R02908, EC 1.4.3.4). Catalysed by monoamine oxidase: CRH09_09550, CRH09_31970.
* 5-Hydroxyindoleacetaldehyde => 5-Hydroxyindoleacetate. 5-Hydroxyindoleacetaldehyde + NAD+ + H2O <=> 5-Hydroxyindoleacetate + H+ + NADH (R04903, EC 1.2.1.3). Catalysed by aldehyde dehydrogenase (NAD+): CRH09_02435, CRH09_05255, CRH09_19545.
* Tryptamine => Indole-3-acetaldehyde. Tryptamine + H2O + Oxygen <=> Indole-3-acetaldehyde + Ammonia + Hydrogen peroxide (R02173, EC 1.4.3.4). Catalysed by monoamine oxidase: CRH09_09550, CRH09_31970.

Compounds on the reference map, across all species
Acetyl-CoA; L-Tryptophan; Anthranilate; 2-Oxoadipate; L-Kynurenine; Indolepyruvate; Acetoacetyl-CoA; Tryptamine; Indole; Glutaryl-CoA; 3-Hydroxyanthranilate; Indole-3-acetaldehyde; 5-Hydroxy-L-tryptophan; Serotonin; Crotonoyl-CoA; Indole-3-acetate; Indole-3-ethanol; N-Acetylserotonin; 7,8-Dihydroxykynurenate; (S)-3-Hydroxybutanoyl-CoA; 7,8-Dihydro-7,8-dihydroxykynurenate; 4-(2-Aminophenyl)-2,4-dioxobutanoate; Melatonin; 4-Hydroxy-2-quinolinecarboxylic acid; 2-Aminophenol; 2-Aminophenoxazin-3-one; N-Acetylisatin; 2-Aminomuconate; N-Acetylindoxyl; Xanthurenic acid; (Indol-3-yl)acetamide; L-Formylkynurenine; 2,3-Dihydroxyindole; Indole-3-acetaldehyde oxime; 3-Indoleacetonitrile; 3-Hydroxy-L-kynurenine; (Indol-3-yl)glycolaldehyde; gamma-Oxalocrotonate; 2-Formylaminobenzaldehyde; Quinolinate; 2-Aminomuconate semialdehyde; 2-Amino-3-carboxymuconate semialdehyde; 5-Hydroxyindoleacetaldehyde; 5-Hydroxyindoleacetate; 3-Hydroxykynurenamine; 4,8-Dihydroxyquinoline; 5-Hydroxykynurenamine; 4,6-Dihydroxyquinoline; Cinnavalininate; 5-(3'-Carboxy-3'-oxopropenyl)-4,6-dihydroxypicolinate; Formyl-N-acetyl-5-methoxykynurenamine; 6-Hydroxymelatonin; 3-Methylindolepyruvate; 4-(2-Amino-3-hydroxyphenyl)-2,4-dioxobutanoate; 5-Hydroxyindolepyruvate; Formyl-5-hydroxykynurenamine; 5-Hydroxy-N-formylkynurenine; 5-Hydroxykynurenine; 4-(2-Amino-5-hydroxyphenyl)-2,4-dioxobutanoate; Formylanthranilate; 5-(2'-Formylethyl)-4,6-dihydroxypicolinate; 5-(2'-Carboxyethyl)-4,6-dihydroxypicolinate; 5-(3'-Carboxy-3'-oxopropyl)-4,6-dihydroxypicolinate; Indoxyl; 5-Methoxytryptamine; 5-Methoxyindoleacetate; 6-Hydroxykynurenate; 8-Methoxykynurenate; 3-Methoxyanthranilate; 5-Hydroxyindoleacetylglycine; 3-Methyldioxyindole; 2-Formaminobenzoylacetate; Glucobrassicin; N-Methylserotonin; N-Methyltryptamine; Skatole; Picolinic acid; Indolylmethylthiohydroximate; Indolylmethyl-desulfoglucosinolate; S-(Indolylmethylthiohydroximoyl)-L-cysteine; N-Hydroxyl-tryptamine; (R)-(Indol-3-yl)lactate; 2-Oxoindole-3-acetate; Didemethylasterriquinone D

Related pathways
* Glycolysis / Gluconeogenesis; Benzoate degradation; Phenylalanine, tyrosine and tryptophan biosynthesis; Aminobenzoate degradation; Nicotinate and nicotinamide metabolism
